# Tyrosine metabolism - Trichodesmium erythraeum
KEGG pathway ter00350
Organism: Trichodesmium erythraeum (Prokaryotes > Bacteria > Cyanobacteriota > Trichodesmium)
Projected from a reference pathway through KEGG orthologs, so not all of it need apply to this organism.
Class: Metabolism > Amino acid metabolism

[Reactions]
  L-Tyrosine <=> 3-(4-Hydroxyphenyl)pyruvate. L-Tyrosine + 2-Oxoglutarate <=> 3-(4-Hydroxyphenyl)pyruvate + L-Glutamate (R00734, EC 2.6.1.1, 2.6.1.9). Catalysed by aspartate aminotransferase: Tery_0293; histidinol-phosphate aminotransferase: Tery_4690; aspartate aminotransferase: Tery_3525.
  3-(4-Hydroxyphenyl)pyruvate => Homogentisate. 3-(4-Hydroxyphenyl)pyruvate + Oxygen <=> Homogentisate + CO2 (R02521, EC 1.13.11.27). Catalysed by 4-hydroxyphenylpyruvate dioxygenase: Tery_4182.
  Tyramine => 4-Hydroxyphenylacetaldehyde. Tyramine + H2O + Oxygen <=> 4-Hydroxyphenylacetaldehyde + Ammonia + Hydrogen peroxide (R02382, EC 1.4.3.21, 1.4.3.4). Catalysed by monoamine oxidase: Tery_1366; primary-amine oxidase: Tery_1383.
  3-(4-Hydroxyphenyl)pyruvate <=> 2-Hydroxy-3-(4-hydroxyphenyl)propenoate (R03342, EC 5.3.2.1). Catalysed by phenylpyruvate tautomerase: Tery_1915.
  2,4-Dihydroxyhept-2-enedioate => Succinate semialdehyde. Succinate semialdehyde + Pyruvate <=> 2,4-Dihydroxyhept-2-enedioate (R01647, EC 4.1.2.52). Catalysed by 4-hydroxy-2-oxoheptanedioate aldolase: Tery_2821.
  Succinate semialdehyde => Succinate. Succinate semialdehyde + NAD+ + H2O <=> Succinate + NADH + H+ (R00713, EC 1.2.1.16). Catalysed by succinate-semialdehyde dehydrogenase / glutarate-semialdehyde dehydrogenase: Tery_1926.
  Succinate semialdehyde => Succinate. Succinate semialdehyde + NADP+ + H2O <=> Succinate + NADPH + H+ (R00714, EC 1.2.1.16, 1.2.1.79). Catalysed by succinate-semialdehyde dehydrogenase / glutarate-semialdehyde dehydrogenase: Tery_1926.
  Dopamine => 3,4-Dihydroxyphenylacetaldehyde. Dopamine + H2O + Oxygen <=> 3,4-Dihydroxyphenylacetaldehyde + Ammonia + Hydrogen peroxide (R04300, EC 1.4.3.21, 1.4.3.4). Catalysed by monoamine oxidase: Tery_1366; primary-amine oxidase: Tery_1383.
  3-Methoxytyramine => 3-Methoxy-4-hydroxyphenylacetaldehyde. 3-Methoxytyramine + H2O + Oxygen <=> 3-Methoxy-4-hydroxyphenylacetaldehyde + Hydrogen peroxide + Ammonia (R04890, EC 1.4.3.4). Catalysed by monoamine oxidase: Tery_1366.
  L-Noradrenaline => 3,4-Dihydroxymandelaldehyde. L-Noradrenaline + H2O + Oxygen <=> 3,4-Dihydroxymandelaldehyde + Ammonia + Hydrogen peroxide (R02532, EC 1.4.3.4). Catalysed by monoamine oxidase: Tery_1366.
  L-Normetanephrine => 3-Methoxy-4-hydroxyphenylglycolaldehyde. L-Normetanephrine + H2O + Oxygen <=> 3-Methoxy-4-hydroxyphenylglycolaldehyde + Ammonia + Hydrogen peroxide (R04893, EC 1.4.3.4). Catalysed by monoamine oxidase: Tery_1366.
  L-Adrenaline => 3,4-Dihydroxymandelaldehyde. L-Adrenaline + H2O + Oxygen <=> 3,4-Dihydroxymandelaldehyde + Methylamine + Hydrogen peroxide (R02919, EC 1.4.3.4). Catalysed by monoamine oxidase: Tery_1366.
  L-Metanephrine => 3-Methoxy-4-hydroxyphenylglycolaldehyde. L-Metanephrine + H2O + Oxygen <=> 3-Methoxy-4-hydroxyphenylglycolaldehyde + Hydrogen peroxide + Methylamine (R04894, EC 1.4.3.4). Catalysed by monoamine oxidase: Tery_1366.
  3,4-Dihydroxyphenylethyleneglycol <=> 3,4-Dihydroxymandelaldehyde. 3,4-Dihydroxyphenylethyleneglycol + NAD+ <=> 3,4-Dihydroxymandelaldehyde + NADH + H+ (R04880, EC 1.1.1.1). Catalysed by S-(hydroxymethyl)glutathione dehydrogenase / alcohol dehydrogenase: Tery_2840.
